Clusters of the STRING functional association network
Organism: Brevibacillus laterosporus DSM 25

Mixed, incl. Selenocompound metabolism, and Iron-sulfur cluster assembly: C4A76_03395, C4A76_21520, trxB, C4A76_24300, C4A76_24295, C4A76_24235, sufC, sufD, C4A76_24220, C4A76_24215, sufB, C4A76_04460, C4A76_04360, ypdA, C4A76_09090, C4A76_22305, GCA_000374385_01666, C4A76_04935, C4A76_05950, ytxJ, ccpA, C4A76_21405, C4A76_21400, trxA, bshC, C4A76_06260, C4A76_23180, C4A76_23235, C4A76_23265, C4A76_23270, C4A76_23275, C4A76_23285, C4A76_22245, C4A76_22215, miaB, C4A76_19895
Selenocompound metabolism, and Thioredoxin-like superfamily: C4A76_03395, C4A76_21520, trxB, C4A76_24300, C4A76_24295, C4A76_04460, C4A76_04360, ypdA, C4A76_09090, GCA_000374385_01666, C4A76_04935, C4A76_05950, ytxJ, ccpA, C4A76_21405, C4A76_21400, trxA, bshC, C4A76_23265, C4A76_23270, C4A76_23275, C4A76_23285, C4A76_22245, C4A76_22215
Selenocompound metabolism, and Thioredoxin domain: C4A76_03395, C4A76_21520, trxB, C4A76_24300, C4A76_24295, C4A76_04460, C4A76_04360, ypdA, C4A76_09090, GCA_000374385_01666, C4A76_04935, C4A76_05950, ytxJ, trxA, bshC, C4A76_22245, C4A76_22215
Protein-disulfide reductase activity, and Ferredoxin--NADP reductase, type 2: C4A76_21520, trxB, C4A76_04360, C4A76_04935, C4A76_05950, trxA
Redoxin, and Thioredoxin: C4A76_03395, C4A76_24300, C4A76_24295, C4A76_09090, GCA_000374385_01666
Iron-sulfur cluster assembly, and Cysteine desulfurase, SufS: C4A76_24235, sufC, sufD, C4A76_24220, C4A76_24215, sufB, C4A76_22305, C4A76_06260, C4A76_23180, C4A76_23235, miaB, C4A76_19895
SUF system FeS cluster assembly, SufBD, and Cysteine desulfurase, SufS: sufC, sufD, C4A76_24220, C4A76_24215, sufB
Valine, leucine and isoleucine biosynthesis, and Sulfur amino acid metabolic process: metK, leuC, leuD, C4A76_04075, leuB, leuA, ilvC, C4A76_05110, ilvB, C4A76_05140, C4A76_05145, ilvE, pheA, thrB, C4A76_01890, C4A76_01895, C4A76_01900, cysK, C4A76_22905, metXA, metE, cysK-2, metH, C4A76_06910, ahcY, cysK-3, C4A76_23190, C4A76_18475, ilvA, ilvD, C4A76_19975, C4A76_15735
Branched-chain amino acid biosynthesis, and Threonine biosynthesis: leuC, leuD, leuB, leuA, ilvC, C4A76_05110, ilvB, ilvE, pheA, thrB, C4A76_01890, C4A76_01895, C4A76_01900, C4A76_18475, ilvA, ilvD, C4A76_19975
Valine, leucine and isoleucine biosynthesis: leuC, leuD, leuB, leuA, ilvC, C4A76_05110, ilvB, C4A76_18475, ilvA, ilvD, C4A76_19975
Leucine biosynthesis: leuC, leuD, leuB, leuA, ilvD
Threonine biosynthesis, and L-valine transaminase activity: ilvE, pheA, thrB, C4A76_01890, C4A76_01895, C4A76_01900
Sulfur amino acid metabolic process, and One-carbon metabolism: metK, C4A76_04075, C4A76_05140, C4A76_05145, cysK, C4A76_22905, metXA, metE, metH, C4A76_06910, ahcY, cysK-3, C4A76_23190, C4A76_15735
Cys/Met metabolism, pyridoxal phosphate-dependent enzyme, and Cysteine synthase: C4A76_05140, C4A76_05145, cysK, cysK-3, C4A76_23190
Homocysteine-binding domain, and One-carbon metabolism: metK, metE, metH, C4A76_06910, ahcY
Aromatic amino acid family biosynthetic process, and Histidine biosynthesis: C4A76_10365, hisZ, hisG, hisD, hisB, hisH, hisA, hisF, hisI, aroA, C4A76_03865, hisC, trpA, trpB, trpF, trpC, trpD, trpE, aroH, aroB, aroC, pabB, C4A76_12205, aroK, dat, C4A76_13720, aroQ, C4A76_21415, aroE
Aromatic amino acid family biosynthetic process: aroA, C4A76_03865, trpA, trpB, trpF, trpC, trpD, trpE, aroH, aroC, pabB, C4A76_12205, C4A76_13720, C4A76_21415
Tryptophan biosynthetic process, and Anthranilate synthase activity: trpA, trpB, trpF, trpC, trpD, pabB, C4A76_12205
Chorismate metabolic process: aroA, C4A76_03865, aroH, aroC, C4A76_21415
Histidine biosynthesis: C4A76_10365, hisZ, hisG, hisD, hisB, hisH, hisA, hisF, hisI, hisC, dat
Histidine biosynthesis: hisB, hisH, hisA, hisF, hisI
Glutamine family amino acid metabolic process, and Diaminopimelate metabolic process: C4A76_02145, argC, argB, argD, argF, argG, argH, GCA_000374385_00381, C4A76_03665, dapB, C4A76_21540, proC, proA, proB, ectB, asd, C4A76_09675, dapA, C4A76_09010, C4A76_15905, C4A76_15935, C4A76_18910, lysA, dapF, C4A76_14600, asnB, proC-2, C4A76_01525, asnB-2, C4A76_06450, C4A76_06455, dapD, rocD, rocF, argH-2, pruA, C4A76_20015, C4A76_20005, aspA-2, asnB-3, C4A76_07705, C4A76_07700
Diaminopimelate metabolic process, and Arginine biosynthetic process: C4A76_02145, argC, argB, argD, argF, argG, argH, GCA_000374385_00381, C4A76_03665, dapB, C4A76_21540, asd, C4A76_09675, dapA, C4A76_15935, C4A76_18910, lysA, dapF, C4A76_14600, asnB, asnB-2, C4A76_06450, C4A76_06455, dapD, argH-2, C4A76_20015, C4A76_20005, aspA-2, asnB-3, C4A76_07700
Diaminopimelate metabolic process, and Arginine biosynthetic process: argC, argB, argD, argF, argG, argH, GCA_000374385_00381, C4A76_03665, dapB, asd, C4A76_09675, dapA, C4A76_18910, lysA, dapF, C4A76_14600, C4A76_06450, C4A76_06455, dapD, argH-2, C4A76_20015, C4A76_20005, C4A76_07700
Lysine biosynthesis, and ACT domain: C4A76_03665, dapB, asd, C4A76_09675, dapA, lysA, dapF, C4A76_14600, C4A76_06450, dapD, C4A76_20015, C4A76_07700
Monobactam biosynthesis: dapB, asd, C4A76_09675, dapA, C4A76_14600
Ornithine metabolic process, and Arginine biosynthesis: argC, argB, argD, argF, argG, argH, C4A76_06455, argH-2
Asparagine metabolic process, and Asp/Glu racemase: C4A76_02145, C4A76_21540, C4A76_15935, asnB, asnB-2, aspA-2, asnB-3
Mixed, incl. Proline metabolic process, and Ureohydrolase, manganese-binding site: proC, proA, proB, ectB, C4A76_09010, C4A76_15905, proC-2, C4A76_01525, rocD, rocF, pruA, C4A76_07705
Proline metabolic process: proC, proA, proB, C4A76_15905, pruA
Biosynthesis of various secondary metabolites - part 3: C4A76_12160, C4A76_12135, C4A76_22765, C4A76_22760, C4A76_22750
Mixed, incl. L-serine ammonia-lyase activity, and Microbody: C4A76_21485, C4A76_21480, C4A76_21475, C4A76_21470, C4A76_04345, C4A76_04340, C4A76_05315, sdaAA, sdaAB, C4A76_21360, dsdA, sdaAB-2, sdaAA-2
L-serine ammonia-lyase activity: C4A76_05315, sdaAA, sdaAB, dsdA, sdaAB-2, sdaAA-2
Mixed, incl. Microbody, and L-serine biosynthetic process: C4A76_21485, C4A76_21480, C4A76_21475, C4A76_21470, C4A76_21360
Ribonucleoside monophosphate biosynthetic process, and Folic acid-containing compound metabolic process: glyA, carA, carB, C4A76_03850, purU, pyrD, thyA, C4A76_04715, C4A76_10025, C4A76_10020, C4A76_22755, pyrE, pyrF, carB-2, carA-2, pyrC, pyrB, C4A76_05900, pyrR, C4A76_01840, xpt, GCA_000374385_02625, C4A76_02020, fhs, folD, C4A76_21950, purH, purD, purE, purK, C4A76_16850, purC, purS, purQ, purL, purF, purM, purN
De novo IMP biosynthetic process, and One-carbon metabolism: glyA, purU, thyA, C4A76_04715, C4A76_10025, C4A76_10020, C4A76_22755, C4A76_02020, fhs, folD, purH, purD, purE, purK, C4A76_16850, purC, purS, purQ, purL, purF, purM, purN
De novo IMP biosynthetic process: C4A76_22755, purH, purD, purE, purK, C4A76_16850, purC, purS, purQ, purL, purF, purM, purN
De novo IMP biosynthetic process: purH, purD, purS, purQ, purL, purF, purM, purN
One-carbon metabolism, and Folylpolyglutamate synthetase, conserved site: glyA, purU, thyA, C4A76_04715, C4A76_02020, fhs, folD
De novo UMP biosynthetic process, and Permease family: carA, carB, C4A76_03850, pyrD, pyrE, pyrF, carB-2, carA-2, pyrC, pyrB, C4A76_05900, pyrR, C4A76_01840, xpt, GCA_000374385_02625, C4A76_21950
